MapMan bin: Chromatin organisation > post-translational histone modification > histone lysine methylation > JmjC group histone demethylase activities > histone demethylase (PKDM7)
Species: Brassica rapa
Database: MapMan bin assignment (PLAZA 5.0)
Identifier: 12.3.3.8.4
Parent bin: Chromatin organisation > post-translational histone modification > histone lysine methylation > JmjC group histone demethylase activities

Genes assigned to this bin (9):
- BraA01t01152Z
- BraA03t11411Z
- BraA04t18168Z
- BraA04t18237Z
- BraA05t19690Z
- BraA06t23766Z
- BraA08t33094Z
- BraA08t35415Z
- BraA09t39075Z
